# Novobiocin biosynthesis - Thiohalobacter sp. COW1
KEGG pathway thic00401
Organism: Thiohalobacter sp. COW1 (Prokaryotes > Bacteria > other Gammaproteobacteria > Thiohalobacter)
Genes are placed on KEGG's reference pathway by orthology. The organism may not use every step.
Only part of this genome's gene assignments is listed here.
Class: Metabolism > Biosynthesis of other secondary metabolites

Reactions
  L-Tyrosine <=> 3-(4-Hydroxyphenyl)pyruvate. L-Tyrosine + 2-Oxoglutarate <=> 3-(4-Hydroxyphenyl)pyruvate + L-Glutamate (R00734, EC 2.6.1.1, 2.6.1.9). Catalysed by aspartate aminotransferase: aspC (TspCOW1_04880); histidinol-phosphate aminotransferase: hisC2 (TspCOW1_04600), hisC1 (TspCOW1_16210).
  Prephenate => 3-(4-Hydroxyphenyl)pyruvate. Prephenate + NAD+ <=> 3-(4-Hydroxyphenyl)pyruvate + CO2 + NADH + H+ (R01728, EC 1.3.1.12). Catalysed by prephenate dehydrogenase: TspCOW1_04610.
